Pathway: Peroxisome - Pseudomonas quebecensis
KEGG pathway pqe04146
Organism: Pseudomonas quebecensis (Prokaryotes > Bacteria > other Gammaproteobacteria > Pseudomonas)
Genes are placed on KEGG's reference pathway by orthology. The organism may not use every step.
Only part of this genome's gene assignments is listed here.
Class: Cellular Processes > Transport and catabolism

Peroxisomes are essential organelles that play a key role in redox signalling and lipid homeostasis. They contribute to many crucial metabolic processes such as fatty acid oxidation, biosynthesis of ether lipids and free radical detoxification. The biogenesis of peroxisomes starts with the early peroxins PEX3, PEX16 and PEX19 and proceeds via several steps. The import of membrane proteins into peroxisomes needs PEX19 for recognition, targeting and insertion via docking at PEX3. Matrix proteins in the cytosol are recognized by peroxisomal targeting signals (PTS) and transported to the docking complex at the peroxisomal membrane. Peroxisomes' deficiencies lead to severe and often fatal inherited peroxisomal disorders (PD). PDs are usually classified in two groups. The first group is disorders of peroxisome biogenesis which include Zellweger syndrome, and the second group is single peroxisomal enzyme deficiencies.

## Genes
* OSC50_09450: NADP-dependent isocitrate dehydrogenase [K00031; EC 1.1.1.42]
* OSC50_17420: hydroxymethylglutaryl-CoA lyase [K01640; EC 4.1.3.4]
* fadD2 (OSC50_04860): long-chain-fatty-acid---CoA ligase [K01897; EC 6.2.1.3]
* fadD1 (OSC50_04865): long-chain-fatty-acid---CoA ligase [K01897; EC 6.2.1.3]
* OSC50_10460: long-chain-fatty-acid---CoA ligase [K01897; EC 6.2.1.3]
* nudC (OSC50_13080): NAD+ diphosphatase [K03426; EC 3.6.1.22]
* katE (OSC50_24260): catalase HPII [K03781; EC 1.11.1.6]
